Tricarboxylic acid cycle in Bifidobacterium samirii

Class: Carbohydrate metabolism. Proteins placed by automatic annotation (unreviewed entries).

Sub-pathway: isocitrate from oxaloacetate
Step 1 of 2: citrate synthase (unknown stereospecificity) (EC 2.3.3.16); citrate (Si)-synthase (EC 2.3.3.1). Genes: D2E24_0089 (A0A430FWY3)
  oxaloacetate + acetyl-CoA + H2O = citrate + CoA + H(+) [RHEA:16845]
Step 2 of 2: aconitate hydratase (EC 4.2.1.3); 2-methylisocitrate dehydratase (EC 4.2.1.99). Genes: D2E24_1003 (A0A430FU81)
  citrate = D-threo-isocitrate [RHEA:10336]
  (2S,3R)-3-hydroxybutane-1,2,3-tricarboxylate = 2-methyl-cis-aconitate + H2O [RHEA:17941]

Sub-pathway: succinate from succinyl-CoA (ligase route)
Step 1 of 1: succinate--CoA ligase (ADP-forming) (EC 6.2.1.5); succinate--CoA ligase (GDP-forming) (EC 6.2.1.4). Genes: sucC (D2E24_1721, A0A430FJJ0), sucD (D2E24_1720, A0A430FJL9)
  succinate + ATP + CoA = succinyl-CoA + ADP + phosphate [RHEA:17661]
  GTP + succinate + CoA = succinyl-CoA + GDP + phosphate [RHEA:22120]
